FMN biosynthesis in Candidatus Galacturonatibacter soehngenii

Class: Cofactor biosynthesis. Proteins placed by automatic annotation (unreviewed entries).

Sub-pathway: FMN from riboflavin (ATP route)
Step 1 of 1: riboflavin kinase (EC 2.7.1.26); FAD synthase (EC 2.7.7.2). Genes: F7O84_08460 (A0A7V7QJ71)
  riboflavin + ATP = FMN + ADP + H(+) [RHEA:14357]
  FMN + ATP + H(+) = FAD + diphosphate [RHEA:17237]
